# Protein homeostasis > protein quality control > Hsp60 chaperone system

Organism: Chenopodium quinoa
Source: MapMan bin assignment (MapMan store resource 546)

Protein homeostasis > protein quality control > Hsp60 chaperone system > chaperone (Hsp60) (13):
aur62009829-ra aur62017477-ra aur62018567-ra aur62020851-ra aur62022174-ra aur62022776-ra aur62025725-ra aur62029228-ra aur62031879-ra aur62035324-ra aur62035925-ra aur62037798-ra aur62038141-ra

Protein homeostasis > protein quality control > Hsp60 chaperone system > Hsp60-co-chaperone (Hsp20) (4):
aur62014288-ra, aur62025283-ra, aur62028287-ra, aur62034147-ra

Protein homeostasis > protein quality control > Hsp60 chaperone system > Hsp60-co-chaperone (Hsp10) (7):
- aur62000219-ra
- aur62006564-ra
- aur62013788-ra
- aur62013937-ra
- aur62018369-ra
- aur62023368-ra
- aur62030293-ra

Identifier: 19.1.7
Parent bin: Protein homeostasis > protein quality control
Child terms with annotated genes: Protein homeostasis > protein quality control > Hsp60 chaperone system > chaperone (Hsp60) (13); Protein homeostasis > protein quality control > Hsp60 chaperone system > Hsp60-co-chaperone (Hsp20) (4); Protein homeostasis > protein quality control > Hsp60 chaperone system > Hsp60-co-chaperone (Hsp10) (7)
